Gluconeogenesis in Terasakiella magnetica

Class: Carbohydrate biosynthesis. Proteins placed by automatic annotation (unreviewed entries).

Member: glucose-6-phosphate isomerase (EC 5.3.1.9). Genes: pgi (MTBPR1_130031, A0A1C3RF01)
  alpha-D-glucose 6-phosphate = beta-D-fructose 6-phosphate [RHEA:11816]
Member: triose-phosphate isomerase (EC 5.3.1.1). Genes: tpiA (MTBPR1_10301, A0A1C3RCU3)
  D-glyceraldehyde 3-phosphate = dihydroxyacetone phosphate [RHEA:18585]
Member: phosphoenolpyruvate carboxykinase (ATP) (EC 4.1.1.49). Genes: pck (MTBPR1_90070, A0A1C3RLV4)
  oxaloacetate + ATP = phosphoenolpyruvate + ADP + CO2 [RHEA:18617]
Member: pyruvate carboxylase (EC 6.4.1.1). Genes: pyc (MTBPR1_30215, A0A1C3RHV5)
  hydrogencarbonate + pyruvate + ATP = oxaloacetate + ADP + phosphate + H(+) [RHEA:20844]
